# Glycerophospholipid metabolism - Acetoanaerobium noterae
KEGG pathway anot00564
Organism: Acetoanaerobium noterae (Prokaryotes > Bacteria > Clostridia > Acetoanaerobium)
The steps and any description are KEGG's general ones. This genome's genes are matched to them by orthology.
Only part of this genome's gene assignments is listed here.
Class: Metabolism > Lipid metabolism

[Reactions]
sn-Glycerol 3-phosphate <=> Glycerone phosphate. sn-Glycerol 3-phosphate + NAD+ <=> Glycerone phosphate + NADH + H+ (R00842, EC 1.1.1.94). Catalysed by glycerol-3-phosphate dehydrogenase (NAD(P)+): gpsA (ANDSL2_18570).
sn-Glycerol 3-phosphate <=> Glycerone phosphate. sn-Glycerol 3-phosphate + NADP+ <=> Glycerone phosphate + NADPH + H+ (R00844, EC 1.1.1.94). Catalysed by glycerol-3-phosphate dehydrogenase (NAD(P)+): gpsA.
sn-Glycerol 3-phosphate <=> Glycerone phosphate. sn-Glycerol 3-phosphate + FAD <=> Glycerone phosphate + FADH2 (R00848, EC 1.1.5.3). Catalysed by glycerol-3-phosphate dehydrogenase: lhgD (ANDSL2_19240).
Ethanolamine <=> Acetaldehyde. Ethanolamine <=> Acetaldehyde + Ammonia (R00749, EC 4.3.1.7). Catalysed by ethanolamine ammonia-lyase large subunit: eutB (ANDSL2_02340).
CDP-diacylglycerol => Phosphatidylglycerophosphate. CDP-diacylglycerol + sn-Glycerol 3-phosphate <=> CMP + Phosphatidylglycerophosphate (R01801, EC 2.7.8.5). Catalysed by CDP-diacylglycerol---glycerol-3-phosphate 3-phosphatidyltransferase: pgsA (ANDSL2_16560).
Phosphatidylglycerol => Cardiolipin. 2 Phosphatidylglycerol <=> Cardiolipin + Glycerol (R07390, EC 2.7.8.-). Catalysed by cardiolipin synthase A/B: clsA (ANDSL2_02710), cls (ANDSL2_15600).
